A KEGG organism pathway
Organism: Haloferax gibbonsii (Prokaryotes > Archaea > Methanobacteriota > Haloferax)
Genes are placed on KEGG's reference pathway by orthology. The organism may not use every step.
Only part of this genome's gene assignments is listed here.

## Reaction sequence 1
(1) Pyruvate => (R)-2-Methylmalate. Acetyl-CoA + Pyruvate + H2O <=> (R)-2-Methylmalate + CoA (R07399, EC 2.3.3.21). Catalysed by (R)-citramalate synthase: ABY42_03070.
(2) (R)-2-Methylmalate <=> 2-Methylmaleate. (R)-2-Methylmalate <=> 2-Methylmaleate + H2O (R03896, EC 4.2.1.35). Catalysed by 3-isopropylmalate/(R)-2-methylmalate dehydratase large subunit: ABY42_07325, ABY42_17650; 3-isopropylmalate/(R)-2-methylmalate dehydratase small subunit: ABY42_07320, ABY42_17645.
(3) 2-Methylmaleate <=> D-erythro-3-Methylmalate. 2-Methylmaleate + H2O <=> D-erythro-3-Methylmalate (R03898, EC 4.2.1.35). Catalysed by 3-isopropylmalate/(R)-2-methylmalate dehydratase large subunit: ABY42_07325, ABY42_17650; 3-isopropylmalate/(R)-2-methylmalate dehydratase small subunit: ABY42_07320, ABY42_17645.
(4) D-erythro-3-Methylmalate <=> 2-Oxobutanoate. 2-Oxobutanoate + CO2 + NADH + H+ <=> D-erythro-3-Methylmalate + NAD+ (R00994, EC 1.1.1.85). Catalysed by 3-isopropylmalate dehydrogenase: ABY42_07315.

## Further reactions
* Pyruvate => Parapyruvate. Parapyruvate <=> 2 Pyruvate (R00008, EC 4.1.3.17). Catalysed by 4-hydroxy-4-methyl-2-oxoglutarate aldolase: ABY42_02835.
* Pyruvate => (S)-2-Acetolactate. (S)-2-Acetolactate + CO2 <=> 2 Pyruvate (R00226, EC 2.2.1.6). Catalysed by acetolactate synthase I/II/III large subunit: ABY42_07345, ABY42_17460; acetolactate synthase I/III small subunit: ABY42_07340.
* Itaconate <=> Itaconyl-CoA. ATP + Itaconate + CoA <=> ADP + Orthophosphate + Itaconyl-CoA (R02404, EC 6.2.1.5). Catalysed by succinyl-CoA synthetase alpha subunit: ABY42_12320; succinyl-CoA synthetase beta subunit: sucC (ABY42_12325).
* L-threo-3-Methylaspartate => Mesaconate. L-threo-3-Methylaspartate <=> Mesaconate + Ammonia (R03696, EC 4.3.1.2). Catalysed by methylaspartate ammonia-lyase: ABY42_16395.

Name of this pathway: C5-Branched dibasic acid metabolism - Haloferax gibbonsii
KEGG pathway hgi00660
Class: Metabolism > Carbohydrate metabolism

## Modules complete in this genome
* Isoleucine biosynthesis, pyruvate => 2-oxobutanoate (M00535)
